# Nutrient uptake > phosphorus assimilation > phosphate uptake > phosphate transporter (PHT1)

Organism: Secale cereale
Source: MapMan bin assignment (PLAZA 5.0)

Genes assigned to this bin (20):
GWHGASIY018090, GWHGASIY020381, GWHGASIY022333, GWHGASIY028897, GWHGASIY029352, GWHGASIY029926, GWHGASIY032207, GWHGASIY036470, GWHGASIY036476, GWHGASIY037260, GWHGASIY037338, GWHGASIY037339, GWHGASIY037424, GWHGASIY037425, GWHGASIY037440, GWHGASIY037441, GWHGASIY037442, GWHGASIY037443, GWHGASIY037504, GWHGASIY037656

Identifier: 25.3.2.1
Parent bin: Nutrient uptake > phosphorus assimilation > phosphate uptake
